Protoheme biosynthesis in Bacillus taeanensis

Class: Porphyrin-containing compound metabolism. Proteins placed by automatic annotation (unreviewed entries).

Member: coproporphyrinogen III oxidase (coproporphyrin-forming) (EC 1.3.3.15). Genes: DS031_15025 (A0A366XV71), DS031_11735 (A0A366XZ00)
  coproporphyrinogen III + 3 O2 = coproporphyrin III + 3 H2O2 [RHEA:43436]
Member: coproporphyrin ferrochelatase (EC 4.99.1.9). Genes: hemH (DS031_11740, A0A366XVX0)
  Fe-coproporphyrin III + 2 H(+) = coproporphyrin III + Fe(2+) [RHEA:49572]
